# Terpenoid backbone biosynthesis - Salinimicrobium sp. 3283s
KEGG pathway sazs00900
Organism: Salinimicrobium sp. 3283s (Prokaryotes > Bacteria > Bacteroidota > Salinimicrobium)
Derived from the reference map by orthology, which does not show that the pathway is active here.
Only part of this genome's gene assignments is listed here.
Class: Metabolism > Metabolism of terpenoids and polyketides

Reactions
* Isopentenyl diphosphate <=> Dimethylallyl diphosphate (R01123, EC 5.3.3.2). Catalysed by isopentenyl-diphosphate Delta-isomerase: idi (VS868_02935).
* D-Glyceraldehyde 3-phosphate + Pyruvate <=> 1-Deoxy-D-xylulose 5-phosphate. Pyruvate + D-Glyceraldehyde 3-phosphate <=> 1-Deoxy-D-xylulose 5-phosphate + CO2 (R05636, EC 2.2.1.7). Catalysed by 1-deoxy-D-xylulose-5-phosphate synthase: dxs (VS868_06475).
* trans,trans-Farnesyl diphosphate => di-trans,poly-cis-Undecaprenyl diphosphate. trans,trans-Farnesyl diphosphate + 8 Isopentenyl diphosphate <=> di-trans,poly-cis-Undecaprenyl diphosphate + 8 Diphosphate (R06447, EC 2.5.1.31). Catalysed by undecaprenyl diphosphate synthase: VS868_04965.
* trans,trans-Farnesyl diphosphate => all-trans-Octaprenyl diphosphate. trans,trans-Farnesyl diphosphate + 5 Isopentenyl diphosphate <=> all-trans-Octaprenyl diphosphate + 5 Diphosphate (R09248, EC 2.5.1.90). Catalysed by octaprenyl-diphosphate synthase: VS868_03830.
